One subsystem of Gut microbiome atlas model msp_0332, a genome-scale metabolic model of unclassified Lachnospiraceae (metagenomic species pangenome msp_0332): 13 reactions.
The model file names no subsystems; reactions are grouped by the subsystem or pathway that their identifiers have in BiGG, VMH, KEGG or MetaCyc, so a group may be only a fragment of its pathway.

reaction | equation | compartment | EC | gene rule | PMID
ATP:NAD+ 2'-phosphotransferase | ATP + NAD -> NADP + ADP | cytosol | 2.7.1.23 | - | -
ATP:nicotinamide-nucleotide adenylyltransferase | ATP + Nicotinamide ribonucleotide <-> NAD + PPi | cytosol | 2.7.7.1, 2.7.7.18 | - | -
Nicotinamide-D-ribonucleotide amidohydrolase | H2O + Nicotinamide ribonucleotide -> NH3 + Nicotinate ribonucleotide | cytosol | 3.5.1.42 | - | -
Nicotinate D-ribonucleotide:pyrophosphate phosphoribosyltransferase | PPi + Nicotinate ribonucleotide <-> H+ + PRPP + Niacin | cytosol | 2.4.2.11 | - | -
Nicotinate-nucleotide:pyrophosphate phosphoribosyltransferase | CO2 + PPi + Nicotinate ribonucleotide <-> 2 H+ + PRPP + Quinolinate | cytosol | 2.4.2.19 | - | -
Nicotinate D-ribonucleoside:orthophosphate ribosyltransferase | Phosphate + Nicotinate D-ribonucleoside <-> Niacin + Ribose 1-phosphate | cytosol | 2.4.2.1 | - | -
N-Ribosylnicotinamide:orthophosphate ribosyltransferase | Phosphate + N-Ribosylnicotinamide <-> Nicotinamide + Ribose 1-phosphate | cytosol | 2.4.2.1 | - | -
Nicotinamide amidohydrolase | H2O + Nicotinamide -> NH3 + Niacin | cytosol | 3.5.1.19 | - | -
ATP:nicotinamide-nucleotide adenylyltransferase | ATP + Nicotinate ribonucleotide <-> PPi + Deamido-NAD | cytosol | 2.7.7.1, 2.7.7.18 | - | -
Deamido-NAD+:L-glutamine amido-ligase (AMP-forming) | H2O + ATP + L-Glutamine + Deamido-NAD -> NAD + PPi + AMP + L-Glutamate | cytosol | 6.3.5.1 | - | -
Nicotinate D-ribonucleotide phosphohydrolase | H2O + Nicotinate ribonucleotide -> Phosphate + H+ + Nicotinate D-ribonucleoside | cytosol | 3.1.3.5 | - | -
Nicotinamide ribonucleotide phosphohydrolase | H2O + Nicotinamide ribonucleotide -> Phosphate + H+ + N-Ribosylnicotinamide | cytosol | 3.1.3.5 | - | -
2,3-Dimethylmalate hydro-lyase | 2,3-Dimethylmalate <-> H2O + Dimethylmaleic acid | cytosol | 4.2.1.85 | - | -

Subsystem: Nicotinate and nicotinamide metabolism